SapurV1A.0013s1050 targets
Salix purpurea, PlantRegMap

Method: promoter scan with the factor's binding motif, no further support

Genes with the motif in their promoter (536):
SapurV1A.0261s0120, SapurV1A.2833s0030, SapurV1A.1480s0080, SapurV1A.0251s0210, SapurV1A.0029s0830, SapurV1A.0500s0080, SapurV1A.0636s0060, SapurV1A.0066s0310, SapurV1A.0544s0240, SapurV1A.0074s0160, SapurV1A.2550s0010, SapurV1A.0423s0230, SapurV1A.0542s0190, SapurV1A.0092s0100, SapurV1A.3068s0020, SapurV1A.4093s0020, SapurV1A.0098s0210, SapurV1A.0339s0070, SapurV1A.0929s0020, SapurV1A.0182s0160, SapurV1A.0176s0260, SapurV1A.0212s0200, SapurV1A.0189s0100, SapurV1A.0129s0010, SapurV1A.0454s0030,
SapurV1A.0016s1180, SapurV1A.2303s0010, SapurV1A.0411s0300, SapurV1A.0200s0320, SapurV1A.0136s0130, SapurV1A.0764s0030, SapurV1A.1387s0020, SapurV1A.0878s0140, SapurV1A.0298s0050, SapurV1A.0085s0230, SapurV1A.0229s0100, SapurV1A.9120s0010, SapurV1A.1186s0050, SapurV1A.0013s0060, SapurV1A.0306s0020, SapurV1A.8642s0010, SapurV1A.0088s0670, SapurV1A.0001s1770, SapurV1A.0512s0050, SapurV1A.0593s0210, SapurV1A.0345s0100, SapurV1A.0330s0270, SapurV1A.0524s0200, SapurV1A.0585s0040, SapurV1A.1380s0010,
SapurV1A.0141s0300, SapurV1A.0367s0020, SapurV1A.0626s0220, SapurV1A.1309s0050, SapurV1A.0730s0060, SapurV1A.2071s0010, SapurV1A.0510s0030, SapurV1A.0878s0030, SapurV1A.0011s0730, SapurV1A.0079s0010, SapurV1A.0159s0210, SapurV1A.0215s0230, SapurV1A.3218s0010, SapurV1A.0317s0360, SapurV1A.0070s0510, SapurV1A.0001s0560, SapurV1A.0726s0100, SapurV1A.0199s0030, SapurV1A.0102s0180, SapurV1A.0722s0110, SapurV1A.0538s0090, SapurV1A.3202s0010, SapurV1A.0631s0090, SapurV1A.4157s0010, SapurV1A.0354s0110,
SapurV1A.1121s0040, SapurV1A.0038s0030, SapurV1A.1426s0040, SapurV1A.0007s0130, SapurV1A.4381s0020, SapurV1A.0283s0180, SapurV1A.0017s0590, SapurV1A.0797s0120, SapurV1A.0093s0030, SapurV1A.1711s0030, SapurV1A.0952s0080, SapurV1A.0958s0100, SapurV1A.0019s0550, SapurV1A.0012s0970, SapurV1A.4902s0010, SapurV1A.0974s0050, SapurV1A.0369s0300, SapurV1A.1157s0020, SapurV1A.0226s0360, SapurV1A.0035s0910, SapurV1A.0032s0300, SapurV1A.0314s0270, SapurV1A.0140s0190, SapurV1A.0053s0610, SapurV1A.0033s0710,
SapurV1A.7634s0010, SapurV1A.0997s0060, SapurV1A.0396s0040, SapurV1A.0178s0080, SapurV1A.0574s0180, SapurV1A.0140s0460, SapurV1A.0014s0260, SapurV1A.0247s0080, SapurV1A.0445s0200, SapurV1A.2399s0020, SapurV1A.3127s0020, SapurV1A.5191s0010, SapurV1A.1412s0110, SapurV1A.0943s0050, SapurV1A.0814s0030, SapurV1A.1882s0010, SapurV1A.0092s0170, SapurV1A.0078s0260, SapurV1A.0053s0120, SapurV1A.0231s0140, SapurV1A.0007s1070, SapurV1A.0007s0690, SapurV1A.0051s0500, SapurV1A.0839s0120, SapurV1A.0081s0370,
SapurV1A.0645s0030, SapurV1A.0609s0170, SapurV1A.1195s0110, SapurV1A.0433s0250, SapurV1A.0216s0210, SapurV1A.0014s0830, SapurV1A.0597s0150, SapurV1A.1079s0070, SapurV1A.3228s0020, SapurV1A.0897s0020, SapurV1A.1568s0080, SapurV1A.1218s0050, SapurV1A.0699s0080, SapurV1A.0483s0010, SapurV1A.0220s0370, SapurV1A.0312s0260, SapurV1A.0594s0040, SapurV1A.0069s0120, SapurV1A.2284s0010, SapurV1A.0781s0030, SapurV1A.1574s0020, SapurV1A.0477s0170, SapurV1A.0008s0400, SapurV1A.0001s2390, SapurV1A.0333s0170,
SapurV1A.0489s0030, SapurV1A.0788s0210, SapurV1A.0011s0780, SapurV1A.0425s0270, SapurV1A.0065s0080, SapurV1A.1656s0050, SapurV1A.0007s0300, SapurV1A.1078s0040, SapurV1A.0629s0020, SapurV1A.1249s0090, SapurV1A.1773s0030, SapurV1A.1440s0080, SapurV1A.0081s0350, SapurV1A.0023s0410, SapurV1A.1135s0060, SapurV1A.0092s0630, SapurV1A.0637s0020, SapurV1A.1124s0070, SapurV1A.1578s0030, SapurV1A.0456s0310, SapurV1A.0312s0190, SapurV1A.0332s0200, SapurV1A.2173s0020, SapurV1A.0457s0120, SapurV1A.0610s0120,
SapurV1A.0036s0740, SapurV1A.0307s0080, SapurV1A.0961s0060, SapurV1A.0559s0300, SapurV1A.0525s0020, SapurV1A.0750s0120, SapurV1A.0001s0050, SapurV1A.0095s0210, SapurV1A.0374s0240, SapurV1A.0308s0210, SapurV1A.1412s0100, SapurV1A.0400s0270, SapurV1A.3480s0020, SapurV1A.0397s0130, SapurV1A.0243s0400, SapurV1A.0016s0180, SapurV1A.0555s0170, SapurV1A.0473s0060, SapurV1A.0125s0040, SapurV1A.0315s0030, SapurV1A.0534s0040, SapurV1A.0527s0250, SapurV1A.1795s0050, SapurV1A.0802s0220, SapurV1A.5107s0020,
SapurV1A.2873s0010, SapurV1A.0209s0310, SapurV1A.0066s0460, SapurV1A.0814s0010, SapurV1A.1099s0090, SapurV1A.0100s0140, SapurV1A.0199s0020, SapurV1A.1182s0100, SapurV1A.1095s0100, SapurV1A.0282s0280, SapurV1A.0130s0270, SapurV1A.0947s0080, SapurV1A.1667s0060, SapurV1A.0149s0520, SapurV1A.1319s0020, SapurV1A.2234s0030, SapurV1A.0065s0060, SapurV1A.0231s0090, SapurV1A.0316s0310, SapurV1A.0309s0240, SapurV1A.0044s0220, SapurV1A.1121s0050, SapurV1A.0460s0190, SapurV1A.0089s0290, SapurV1A.1050s0020,
SapurV1A.4741s0010, SapurV1A.0068s0140, SapurV1A.0330s0200, SapurV1A.0045s0030, SapurV1A.0393s0230, SapurV1A.3335s0010, SapurV1A.0202s0450, SapurV1A.0168s0310, SapurV1A.0569s0140, SapurV1A.0102s0320, SapurV1A.2332s0030, SapurV1A.0695s0040, SapurV1A.0655s0060, SapurV1A.0490s0250, SapurV1A.0271s0010, SapurV1A.1613s0020, SapurV1A.1082s0020, SapurV1A.0692s0010, SapurV1A.0593s0160, SapurV1A.2200s0040, SapurV1A.0019s0830, SapurV1A.0196s0070, SapurV1A.1186s0080, SapurV1A.0315s0160, SapurV1A.0044s0390,
SapurV1A.0026s0370, SapurV1A.0060s0310, SapurV1A.0130s0180, SapurV1A.0064s0470, SapurV1A.0086s0220, SapurV1A.0074s0370, SapurV1A.0111s0300, SapurV1A.0232s0130, SapurV1A.0383s0120, SapurV1A.0417s0080, SapurV1A.0113s0090, SapurV1A.0478s0050, SapurV1A.0517s0080, SapurV1A.1085s0020, SapurV1A.1531s0050, SapurV1A.0160s0260, SapurV1A.0293s0020, SapurV1A.0374s0270, SapurV1A.1082s0070, SapurV1A.1230s0030, SapurV1A.0656s0030, SapurV1A.0445s0210, SapurV1A.0506s0070, SapurV1A.0123s0180, SapurV1A.0686s0020,
SapurV1A.0007s0660, SapurV1A.0407s0060, SapurV1A.0129s0360, SapurV1A.1230s0010, SapurV1A.0199s0220, SapurV1A.1176s0140, SapurV1A.0834s0190, SapurV1A.0054s0600, SapurV1A.1355s0040, SapurV1A.0140s0490, SapurV1A.0686s0110, SapurV1A.1041s0030, SapurV1A.2585s0010, SapurV1A.1003s0030, SapurV1A.2754s0010, SapurV1A.0066s0590, SapurV1A.0053s0020, SapurV1A.0214s0110, SapurV1A.0191s0130, SapurV1A.0025s0580, SapurV1A.0378s0110, SapurV1A.0034s0160, SapurV1A.0878s0200, SapurV1A.1214s0010, SapurV1A.0731s0060,
SapurV1A.0092s0220, SapurV1A.0284s0040, SapurV1A.0677s0030, SapurV1A.0066s0600, SapurV1A.1568s0090, SapurV1A.0009s0570, SapurV1A.0280s0030, SapurV1A.0543s0160, SapurV1A.0034s0540, SapurV1A.0561s0130, SapurV1A.0511s0180, SapurV1A.0252s0410, SapurV1A.2399s0010, SapurV1A.2247s0030, SapurV1A.0257s0040, SapurV1A.0975s0070, SapurV1A.0298s0310, SapurV1A.1388s0050, SapurV1A.0637s0200, SapurV1A.0742s0110, SapurV1A.0171s0350, SapurV1A.0071s0080, SapurV1A.0657s0090, SapurV1A.0184s0040, SapurV1A.0070s0220,
SapurV1A.0214s0240, SapurV1A.1418s0070, SapurV1A.1258s0020, SapurV1A.0464s0250, SapurV1A.1532s0050, SapurV1A.0045s0540, SapurV1A.1241s0160, SapurV1A.0677s0050, SapurV1A.0316s0300, SapurV1A.0667s0020, SapurV1A.3211s0010, SapurV1A.1232s0090, SapurV1A.1064s0020, SapurV1A.9202s0010, SapurV1A.0637s0190, SapurV1A.0011s0060, SapurV1A.0038s0780, SapurV1A.0656s0080, SapurV1A.0198s0100, SapurV1A.0025s0910, SapurV1A.4342s0020, SapurV1A.0804s0020, SapurV1A.0472s0090, SapurV1A.0071s0040, SapurV1A.0833s0060,
SapurV1A.0307s0110, SapurV1A.1773s0040, SapurV1A.1398s0030, SapurV1A.1193s0020, SapurV1A.2609s0010, SapurV1A.3948s0010, SapurV1A.0433s0110, SapurV1A.3209s0020, SapurV1A.0434s0010, SapurV1A.0429s0180, SapurV1A.0947s0100, SapurV1A.0838s0030, SapurV1A.0015s0870, SapurV1A.0041s0870, SapurV1A.0835s0160, SapurV1A.0541s0040, SapurV1A.1165s0070, SapurV1A.0744s0130, SapurV1A.0711s0100, SapurV1A.0037s0490, SapurV1A.0052s0720, SapurV1A.0050s0250, SapurV1A.1083s0170, SapurV1A.0041s0470, SapurV1A.0001s1780,
SapurV1A.0024s0790, SapurV1A.0044s0100, SapurV1A.0566s0210, SapurV1A.0078s0150, SapurV1A.0777s0110, SapurV1A.0027s0780, SapurV1A.0593s0090, SapurV1A.0485s0030, SapurV1A.0483s0020, SapurV1A.1353s0030, SapurV1A.0065s0040, SapurV1A.0100s0150, SapurV1A.1656s0030, SapurV1A.0359s0360, SapurV1A.1740s0010, SapurV1A.0916s0090, SapurV1A.0689s0090, SapurV1A.2985s0010, SapurV1A.0056s0060, SapurV1A.0081s0160, SapurV1A.0262s0270, SapurV1A.0391s0090, SapurV1A.0071s0050, SapurV1A.0057s0630, SapurV1A.0404s0290,
SapurV1A.0453s0110, SapurV1A.0403s0060, SapurV1A.2454s0030, SapurV1A.0843s0110, SapurV1A.0612s0110, SapurV1A.0114s0350, SapurV1A.0554s0030, SapurV1A.2123s0020, SapurV1A.0219s0160, SapurV1A.0649s0030, SapurV1A.0771s0060, SapurV1A.0321s0010, SapurV1A.0077s0010, SapurV1A.0124s0220, SapurV1A.6335s0010, SapurV1A.0315s0110, SapurV1A.0390s0270, SapurV1A.0881s0010, SapurV1A.0943s0080, SapurV1A.1301s0020, SapurV1A.0939s0050, SapurV1A.0678s0110, SapurV1A.0729s0210, SapurV1A.1538s0010, SapurV1A.0007s0710,
SapurV1A.0579s0150, SapurV1A.1135s0040, SapurV1A.0082s0260, SapurV1A.0100s0270, SapurV1A.0641s0100, SapurV1A.0945s0080, SapurV1A.0864s0090, SapurV1A.0308s0240, SapurV1A.0808s0130, SapurV1A.1457s0020, SapurV1A.1286s0050, SapurV1A.1461s0070, SapurV1A.0086s0150, SapurV1A.2362s0010, SapurV1A.2738s0010, SapurV1A.0418s0350, SapurV1A.0015s0050, SapurV1A.0266s0360, SapurV1A.0357s0010, SapurV1A.0314s0250, SapurV1A.4324s0010, SapurV1A.0252s0290, SapurV1A.1948s0020, SapurV1A.0007s1170, SapurV1A.0057s0420,
SapurV1A.0442s0060, SapurV1A.4461s0010, SapurV1A.1325s0020, SapurV1A.0003s0860, SapurV1A.0371s0150, SapurV1A.0582s0100, SapurV1A.0707s0140, SapurV1A.1459s0010, SapurV1A.0450s0170, SapurV1A.3400s0020, SapurV1A.0668s0120, SapurV1A.1003s0080, SapurV1A.0871s0040, SapurV1A.0013s0130, SapurV1A.0095s0190, SapurV1A.1245s0040, SapurV1A.0063s0630, SapurV1A.0588s0110, SapurV1A.1159s0040, SapurV1A.0842s0170, SapurV1A.0216s0060, SapurV1A.0330s0240, SapurV1A.0810s0090, SapurV1A.0267s0410, SapurV1A.0429s0250,
SapurV1A.0247s0160, SapurV1A.0184s0290, SapurV1A.0095s0200, SapurV1A.0056s0070, SapurV1A.0268s0360, SapurV1A.0149s0070, SapurV1A.0699s0150, SapurV1A.3069s0020, SapurV1A.0213s0190, SapurV1A.0818s0080, SapurV1A.1548s0010, SapurV1A.0923s0060, SapurV1A.1032s0040, SapurV1A.0138s0090, SapurV1A.6502s0010, SapurV1A.1208s0020, SapurV1A.1351s0050, SapurV1A.0100s0130, SapurV1A.0071s0520, SapurV1A.0359s0330, SapurV1A.1267s0040, SapurV1A.0473s0050, SapurV1A.2947s0030, SapurV1A.0190s0210, SapurV1A.0603s0020,
SapurV1A.1050s0050, SapurV1A.1355s0130, SapurV1A.0167s0060, SapurV1A.0553s0030, SapurV1A.0420s0120, SapurV1A.0008s0870, SapurV1A.1427s0030, SapurV1A.0131s0420, SapurV1A.8224s0010, SapurV1A.0177s0390, SapurV1A.2600s0010, SapurV1A.0032s0680, SapurV1A.2247s0040, SapurV1A.8654s0010, SapurV1A.2952s0030, SapurV1A.0798s0010, SapurV1A.0034s0590, SapurV1A.0040s0320, SapurV1A.0593s0100, SapurV1A.1655s0010, SapurV1A.1209s0020, SapurV1A.0001s2100, SapurV1A.0609s0150, SapurV1A.0011s0700, SapurV1A.0066s0570,
SapurV1A.0069s0040, SapurV1A.0709s0140, SapurV1A.0214s0370, SapurV1A.0575s0030, SapurV1A.1135s0070, SapurV1A.0383s0130, SapurV1A.0511s0150, SapurV1A.1013s0010, SapurV1A.0114s0150, SapurV1A.1287s0030, SapurV1A.2368s0060
